# Propanoate metabolism - Jatropha curcas (Barbados nut)
KEGG pathway jcu00640
Organism: Jatropha curcas (Barbados nut) (Eukaryotes > Plants > Eudicots > Spurge family)
Genes are placed on KEGG's reference pathway by orthology. The organism may not use every step.
Class: Metabolism > Carbohydrate metabolism

## Malonate semialdehyde pathway, propanoyl-CoA => acetyl-CoA (module M00013, partly present)
Step 1: Propanoyl-CoA <=> Propenoyl-CoA. Propanoyl-CoA + Oxygen <=> Propenoyl-CoA + Hydrogen peroxide (R12356, EC 1.3.3.6). Catalysed by acyl-CoA oxidase: 105632296, ACX4 (105646577), ACX2 (105650786).
Step 2: Propenoyl-CoA <=> 3-Hydroxypropionyl-CoA. 3-Hydroxypropionyl-CoA <=> Propenoyl-CoA + H2O (R03045, EC 4.2.1.17). Catalysed by enoyl-CoA hydratase: ECHIA (105643530), 105636694.
Step 3: 3-Hydroxypropionyl-CoA => 3-Hydroxypropanoate. 3-Hydroxypropanoate + CoA <=> 3-Hydroxypropionyl-CoA + H2O (R03158, EC 3.1.2.4). Catalysed by 3-hydroxyisobutyryl-CoA hydrolase: 105636868, 105636870, 105637552, 105639273, 105646862, 105643185, 105639436.
Step 4: 3-Hydroxypropanoate <=> 3-Oxopropanoate. 3-Hydroxypropanoate + NAD+ <=> 3-Oxopropanoate + NADH + H+ (R01608, EC 1.1.1.59). Catalysed by 3-hydroxyisobutyrate/3-hydroxypropionate dehydrogenase: 105636845.
Step 5: 3-Oxopropanoate => Acetyl-CoA. 3-Oxopropanoate + CoA + NAD+ <=> Acetyl-CoA + CO2 + NADH + H+ (R00705, EC 1.2.1.18, 1.2.1.27). Catalysed by malonate-semialdehyde dehydrogenase (acetylating) / methylmalonate-semialdehyde dehydrogenase: 105636026, ALDH6B2 (105636028), 105641714. Alternatively: 3-Oxopropanoate + CoA + NADP+ <=> Acetyl-CoA + CO2 + NADPH + H+ (R00706, EC 1.2.1.18). Catalysed by malonate-semialdehyde dehydrogenase (acetylating) / methylmalonate-semialdehyde dehydrogenase: 105636026, ALDH6B2, 105641714.

## Further reactions
Propanoyl-CoA <=> Propionyladenylate. Propionyladenylate + CoA <=> AMP + Propanoyl-CoA (R00926, EC 6.2.1.1). Catalysed by acetyl-CoA synthetase: ACS (105630254).
Propionyladenylate <=> Propanoate. ATP + Propanoate <=> Diphosphate + Propionyladenylate (R01354, EC 6.2.1.1). Catalysed by acetyl-CoA synthetase: ACS.
Thiamin diphosphate + 2-Oxobutanoate => 2-(alpha-Hydroxypropyl)thiamine diphosphate. 2-Oxobutanoate + Thiamin diphosphate <=> 2-(alpha-Hydroxypropyl)thiamine diphosphate + CO2 (R10996, EC 1.2.4.4). Catalysed by 2-oxoisovalerate dehydrogenase E1 component subunit alpha: 105629187, 105632758; 2-oxoisovalerate dehydrogenase E1 component subunit beta: 105640999.
2-(alpha-Hydroxypropyl)thiamine diphosphate + Enzyme N6-(lipoyl)lysine <=> Enzyme N6-(S-propyldihydrolipoyl)lysine + Thiamin diphosphate (R10997, EC 1.2.4.4). Catalysed by 2-oxoisovalerate dehydrogenase E1 component subunit alpha: 105629187, 105632758; 2-oxoisovalerate dehydrogenase E1 component subunit beta: 105640999.
Enzyme N6-(S-propyldihydrolipoyl)lysine => Enzyme N6-(dihydrolipoyl)lysine + Propanoyl-CoA. Propanoyl-CoA + Enzyme N6-(dihydrolipoyl)lysine <=> CoA + Enzyme N6-(S-propyldihydrolipoyl)lysine (R10998, EC 2.3.1.168). Catalysed by 2-oxoisovalerate dehydrogenase E2 component (dihydrolipoyl transacylase): BCE2 (105643455).
Enzyme N6-(dihydrolipoyl)lysine => Enzyme N6-(lipoyl)lysine. Enzyme N6-(dihydrolipoyl)lysine + NAD+ <=> Enzyme N6-(lipoyl)lysine + NADH + H+ (R07618, EC 1.8.1.4). Catalysed by dihydrolipoyl dehydrogenase: 105643517, 105643594.
Acetyl-CoA => Malonyl-CoA. ATP + Acetyl-CoA + HCO3- <=> ADP + Orthophosphate + Malonyl-CoA (R00742, EC 6.4.1.2). Catalysed by acetyl-CoA carboxylase, biotin carboxylase subunit: CAC2 (105643965); acetyl-CoA carboxylase carboxyl transferase subunit alpha: CAC3 (105646643), 105643014; acetyl-CoA carboxylase carboxyl transferase subunit beta: accD (7564871); acetyl-CoA carboxylase biotin carboxyl carrier protein: BCCP2 (105644147), CAC1 (105644890); acetyl-CoA carboxylase / biotin carboxylase 1: 105638840.
Malonyl-CoA => Acetyl-CoA. Malonyl-CoA <=> Acetyl-CoA + CO2 (R00233, EC 4.1.1.9). Catalysed by malonyl-CoA decarboxylase: 105649297.
(S)-Methylmalonate semialdehyde => Propanoyl-CoA. (S)-Methylmalonate semialdehyde + CoA + NAD+ <=> Propanoyl-CoA + CO2 + NADH + H+ (R00935, EC 1.2.1.27). Catalysed by malonate-semialdehyde dehydrogenase (acetylating) / methylmalonate-semialdehyde dehydrogenase: 105636026, ALDH6B2, 105641714.
Succinate <=> Succinyl-CoA. GTP + Succinate + CoA <=> GDP + Orthophosphate + Succinyl-CoA (R00432, EC 6.2.1.4). Catalysed by succinyl-CoA synthetase alpha subunit: 105639815, 105639825; succinyl-CoA synthetase beta subunit: 105644505.
